Trehalose biosynthesis in Phycicoccus elongatus Lp2

Class: Glycan biosynthesis. Proteins placed by automatic annotation (unreviewed entries).

Other members. Genes: treZ (BN10_530010, N0E508)
